Target: Efcc1
Organism: Mus musculus (translated from human by orthology)
Evidence: text mining, prediction, high-throughput screens or automatic expansion of pathway diagrams; not curated as such by hand
Identifier: Q9JJF6
Protein name: EF-hand and coiled-coil domain-containing protein 1

Text-mined or predicted regulation:
1. Transcription factors without a cited paper, each regulates transcription of Efcc1: Cebpa, Ctcf, Egr1, Ets1, Fos, Hnf4a, Mitf, Tfap2c [PAZAR, DoRothEA confidence D]; Hoxa9, Nfyb [ReMap, DoRothEA confidence D]; Stat1 [HOCOMOCO, PAZAR, DoRothEA confidence C]